Protein glycosylation in Flexivirga oryzae

Class: Protein modification. Proteins placed by automatic annotation (unreviewed entries).

Other members. Genes: FHU39_004722 (A0A839NGF1)
